Organism: Triticum urartu
Source: PlantRegMap
Method: promoter scan with the factor's binding motif, no further support

Genes with the motif in their promoter (144):
EPlTURG00000000771, EPlTURG00000000980, EPlTURG00000001299, EPlTURG00000001304, EPlTURG00000001680, EPlTURG00000001986, EPlTURG00000002075, EPlTURG00000010002, EPlTURG00000010013, TRIUR3_00038, TRIUR3_00268, TRIUR3_00358, TRIUR3_00826, TRIUR3_00898, TRIUR3_00988, TRIUR3_01187, TRIUR3_01331, TRIUR3_01428, TRIUR3_01638, TRIUR3_01644, TRIUR3_01975, TRIUR3_02039, TRIUR3_02180, TRIUR3_02697, TRIUR3_02700,
TRIUR3_02830, TRIUR3_03070, TRIUR3_03119, TRIUR3_03185, TRIUR3_03329, TRIUR3_03673, TRIUR3_03704, TRIUR3_03861, TRIUR3_04048, TRIUR3_04054, TRIUR3_05093, TRIUR3_05336, TRIUR3_05699, TRIUR3_06051, TRIUR3_06584, TRIUR3_07313, TRIUR3_07463, TRIUR3_08338, TRIUR3_08568, TRIUR3_08942, TRIUR3_09573, TRIUR3_09629, TRIUR3_09718, TRIUR3_09774, TRIUR3_09852,
TRIUR3_10885, TRIUR3_11615, TRIUR3_11924, TRIUR3_11952, TRIUR3_11966, TRIUR3_12395, TRIUR3_12408, TRIUR3_12450, TRIUR3_12455, TRIUR3_12554, TRIUR3_12765, TRIUR3_12959, TRIUR3_13949, TRIUR3_14012, TRIUR3_14188, TRIUR3_14459, TRIUR3_14843, TRIUR3_15120, TRIUR3_15235, TRIUR3_15384, TRIUR3_15411, TRIUR3_15643, TRIUR3_15770, TRIUR3_16127, TRIUR3_16189,
TRIUR3_16265, TRIUR3_16292, TRIUR3_16387, TRIUR3_16601, TRIUR3_17163, TRIUR3_17593, TRIUR3_17594, TRIUR3_17595, TRIUR3_17812, TRIUR3_17991, TRIUR3_18684, TRIUR3_19029, TRIUR3_19366, TRIUR3_19399, TRIUR3_19488, TRIUR3_20324, TRIUR3_20793, TRIUR3_21015, TRIUR3_21027, TRIUR3_21030, TRIUR3_21249, TRIUR3_21302, TRIUR3_21953, TRIUR3_21976, TRIUR3_21987,
TRIUR3_22078, TRIUR3_22276, TRIUR3_22601, TRIUR3_22759, TRIUR3_22794, TRIUR3_23172, TRIUR3_23444, TRIUR3_23566, TRIUR3_23708, TRIUR3_25352, TRIUR3_25512, TRIUR3_26365, TRIUR3_26446, TRIUR3_26447, TRIUR3_26610, TRIUR3_26982, TRIUR3_27360, TRIUR3_27667, TRIUR3_27763, TRIUR3_27901, TRIUR3_28283, TRIUR3_28455, TRIUR3_28538, TRIUR3_28577, TRIUR3_29246,
TRIUR3_30503, TRIUR3_30845, TRIUR3_30980, TRIUR3_31303, TRIUR3_31749, TRIUR3_31964, TRIUR3_32110, TRIUR3_32307, TRIUR3_33053, TRIUR3_34061, TRIUR3_34108, TRIUR3_34150, TRIUR3_34292, TRIUR3_34341, TRIUR3_34453, TRIUR3_34611, TRIUR3_34904, TRIUR3_34909, TRIUR3_35414

Regulon: TRIUR3_31982 targets
